A KEGG organism pathway
Organism: Lycorma delicatula (spotted lanternfly) (Eukaryotes > Animals > Insects > other Insecta)
The steps and any description are KEGG's general ones. This genome's genes are matched to them by orthology.
Only part of this genome's gene assignments is listed here.

[Genes]
- alpha-Man-IIb (142319527): alpha-mannosidase [K01191; EC 3.2.1.24]
- 142332428: alpha-mannosidase [K01191; EC 3.2.1.24]
- 142327658: beta-mannosidase-like [K01192; EC 3.2.1.25]
- Fuca (142329046): alpha-L-fucosidase [K01206; EC 3.2.1.51]
- ENGase (142332250): mannosyl-glycoprotein endo-beta-N-acetylglucosaminidase [K01227; EC 3.2.1.96]
- Ect3 (142327310): beta-galactosidase [K12309; EC 3.2.1.23]
- 142321270: lysosomal alpha-mannosidase-like [K12311; EC 3.2.1.24]
- 142332377: lysosomal alpha-mannosidase-like [K12311; EC 3.2.1.24]
- 142321891: hexosaminidase D-like [K14459; EC 3.2.1.52]
- 142321526: non-lysosomal glucosylceramidase [K17108; EC 3.2.1.45]
- fdl (142322114): beta-hexosaminidase Fdl [K20730; EC 3.2.1.52]

This pathway is Other glycan degradation - Lycorma delicatula (spotted lanternfly).
KEGG pathway lda00511
Class: Metabolism > Glycan biosynthesis and metabolism
